One subsystem of AGORA2 Megasphaera elsdenii DSM 20460, a genome-scale metabolic model of Megasphaera elsdenii DSM 20460, version 2.01: 15 reactions and 9 genes.
Reactions are grouped by the subsystem they have in other AGORA2 strains.

- Glyceraldehyde 3-phosphate + H+ + Pyruvate → CO2 + 1-deoxy-D-xylulose 5-phosphate in the cytoplasm. 1-deoxy-D-xylulose 5-phosphate synthase (EC 4.1.3.37), no gene assigned.
- 1-deoxy-D-xylulose 5-phosphate + H+ + NADPH ⇌ 2-C-methyl-D-erythritol 4-phosphate + NADP+ in the cytoplasm. 1-deoxy-D-xylulose reductoisomerase, reversible (EC 1.1.1.267), encoded by g.28311.CDS.2010.
- 2-C-methyl-D-erythritol 4-phosphate + CTP + H+ → 4-(cytidine 5-diphospho)-2-C-methyl-D-erythritol + Diphosphate in the cytoplasm. 2-C-methyl-D-erythritol 4-phosphate cytidylyltransferase (EC 2.7.7.60), encoded by g.28311.CDS.1496.
- 4-(cytidine 5-diphospho)-2-C-methyl-D-erythritol + ATP → 2-phospho-4-(cytidine 5-diphospho)-2-C-methyl-D-erythritol + ADP + H+ in the cytoplasm. 4-(cytidine 5-diphospho)-2-C-methyl-D-erythritol kinase (EC 2.7.1.148), encoded by g.28311.CDS.781.
- 2-phospho-4-(cytidine 5-diphospho)-2-C-methyl-D-erythritol → 2-C-methyl-D-erythritol 2,4-cyclodiphosphate + CMP in the cytoplasm. 2-C-methyl-D-erythritol 2,4-cyclodiphosphate synthase (EC 4.6.1.12), encoded by g.28311.CDS.1496.
- 2-C-methyl-D-erythritol 2,4-cyclodiphosphate + NADH → 1-hydroxy-2-methyl-2-(E)-butenyl 4-diphosphate + H2O + NAD+ in the cytoplasm. 2C-methyl-D-erythritol 2,4 cyclodiphosphate dehydratase (EC 1.17.7.1), encoded by g.28311.CDS.1975.
- 1-hydroxy-2-methyl-2-(E)-butenyl 4-diphosphate + H+ + NADH → Dimethylallyl diphosphate + H2O + NAD+ in the cytoplasm. 1-hydroxy-2-methyl-2-(E)-butenyl 4-diphosphate reductase (dmpp) (EC 1.17.1.2), encoded by g.28311.CDS.917.
- 1-hydroxy-2-methyl-2-(E)-butenyl 4-diphosphate + H+ + NADPH ⇌ Dimethylallyl diphosphate + H2O + NADP+ in the cytoplasm. 4-hydroxy-3-methylbut-2-enyl diphosphate reductase (NADP), reversible (EC 1.17.1.2), encoded by g.28311.CDS.917.
- 1-hydroxy-2-methyl-2-(E)-butenyl 4-diphosphate + H+ + NADH → H2O + Isopentenyl diphosphate + NAD+ in the cytoplasm. 1-hydroxy-2-methyl-2-(E)-butenyl 4-diphosphate reductase (ipdp) (EC 1.17.1.2), encoded by g.28311.CDS.917.
- 2-trans,6-trans,10-trans-geranylgeranyl diphosphate(3-) + Isopentenyl diphosphate → all-trans-Pentaprenyl diphosphate + Diphosphate in the cytoplasm. geranylgeranyltranstransferase (EC 2.5.1.81), encoded by g.28311.CDS.1883 or g.28311.CDS.1022 or g.28311.CDS.1278.
- Isopentenyl diphosphate + all-trans-Pentaprenyl diphosphate → all-trans-Hexaprenyl diphosphate + Diphosphate in the cytoplasm. trans-pentaprenyltranstransferase (EC 2.5.1.90), encoded by g.28311.CDS.1883 or g.28311.CDS.1022 or g.28311.CDS.1278.
- all-trans-Hexaprenyl diphosphate + Isopentenyl diphosphate → all-trans-Heptaprenyl diphosphate + Diphosphate in the cytoplasm. trans-hexaprenyltranstransferase (EC 2.5.1.30), encoded by (g.28311.CDS.1278 and g.28311.CDS.1883) or g.28311.CDS.1022.
- all-trans-Heptaprenyl diphosphate + Isopentenyl diphosphate → all-trans-Octaprenyl diphosphate + Diphosphate in the cytoplasm. all-trans-Heptaprenyltransferase (EC 2.5.1.90), encoded by g.28311.CDS.1022.
- 7 Isopentenyl diphosphate + trans,trans,cis-Geranylgeranyl diphosphate → 7 Diphosphate + Undecaprenyl diphosphate in the cytoplasm. di-trans,poly-cis-Decaprenyl-diphosphate:isopentenyl-diphosphate (EC 2.5.1.31), encoded by g.28311.CDS.1945.
- 1-hydroxy-2-methyl-2-(E)-butenyl 4-diphosphate + H+ + NADPH → H2O + Isopentenyl diphosphate + NADP+ in the cytoplasm. isopentenyl-diphosphateNAD(P)+ oxidoreductase (EC 1.17.1.2), encoded by g.28311.CDS.917.

Genes: g.28311.CDS.781, g.28311.CDS.917, g.28311.CDS.2010, g.28311.CDS.1883, g.28311.CDS.1022, g.28311.CDS.1278, g.28311.CDS.1945, g.28311.CDS.1975, g.28311.CDS.1496

Subsystem: Terpenoid backbone biosynthesis